Protoporphyrin-IX biosynthesis in Renibacterium salmoninarum ATCC 33209

Class: Porphyrin-containing compound metabolism. Proteins placed by automatic annotation (unreviewed entries).

Sub-pathway: coproporphyrinogen-III from 5-aminolevulinate
Step 1 of 4: porphobilinogen synthase (EC 4.2.1.24). Genes: RSal33209_1225 (A9WPH8)
  2 5-aminolevulinate = porphobilinogen + 2 H2O + H(+) [RHEA:24064]
Step 4 of 4: uroporphyrinogen decarboxylase (EC 4.1.1.37). Genes: hemE (RSal33209_1219, A9WPH2)
  uroporphyrinogen III + 4 H(+) = coproporphyrinogen III + 4 CO2 [RHEA:19865]
